Tricarboxylic acid cycle in Acanthosepion pharaonis

Class: Carbohydrate metabolism. Proteins placed by automatic annotation (unreviewed entries).

Sub-pathway: isocitrate from oxaloacetate
Step 1 of 2: citrate synthase (unknown stereospecificity) (EC 2.3.3.16); citrate (Si)-synthase (EC 2.3.3.1). Genes: SPHA_57225 (A0A812DNI3)
  oxaloacetate + acetyl-CoA + H2O = citrate + CoA + H(+) [RHEA:16845]
Step 2 of 2: aconitate hydratase (EC 4.2.1.3). Genes: SPHA_13137 (A0A812BA86)
  citrate = D-threo-isocitrate [RHEA:10336]

Sub-pathway: succinate from succinyl-CoA (ligase route)
Step 1 of 1: succinate--CoA ligase (ADP-forming) (EC 6.2.1.5); succinate--CoA ligase (GDP-forming) (EC 6.2.1.4). Genes: SPHA_47808 (A0A812D2Z0), SPHA_65322 (A0A812E013)
  succinate + ATP + CoA = succinyl-CoA + ADP + phosphate [RHEA:17661]
  GTP + succinate + CoA = succinyl-CoA + GDP + phosphate [RHEA:22120]
Step 1 of 1: succinate--CoA ligase (GDP-forming) (EC 6.2.1.4). Genes: SPHA_20271 (A0A812BMA7)
  GTP + succinate + CoA = succinyl-CoA + GDP + phosphate [RHEA:22120]

Sub-pathway: fumarate from succinate (eukaryal route)
Step 1 of 1: succinate dehydrogenase (EC 1.3.5.1). Genes: SPHA_13615 (A0A812BB88), SPHA_14114 (A0A812BCA9)
  a quinone + succinate = fumarate + a quinol [RHEA:40523]

Not placed at a step:
Other members. Genes: SPHA_28843 (A0A812C3K7)
